Pentose phosphate pathway in Novosphingobium hassiacum

Class: Carbohydrate degradation. Proteins placed by automatic annotation (unreviewed entries).

Sub-pathway: D-glyceraldehyde 3-phosphate and beta-D-fructose 6-phosphate from D-ribose 5-phosphate and D-xylulose 5-phosphate (non-oxidative stage)
Step 2 of 3: transaldolase (EC 2.2.1.2). Genes: tal (GGQ88_001862, A0A7W6EVV8)
  D-sedoheptulose 7-phosphate + D-glyceraldehyde 3-phosphate = D-erythrose 4-phosphate + beta-D-fructose 6-phosphate [RHEA:17053]

Sub-pathway: D-ribulose 5-phosphate from D-glucose 6-phosphate (oxidative stage)
Step 1 of 3: glucose-6-phosphate dehydrogenase (NADP(+)) (EC 1.1.1.49); glucose-6-phosphate dehydrogenase [NAD(P)(+)] (EC 1.1.1.363). Genes: zwf (GGQ88_002509, A0A7W5ZXS1)
  D-glucose 6-phosphate + NADP(+) = 6-phospho-D-glucono-1,5-lactone + NADPH + H(+) [RHEA:15841]
Step 2 of 3: 6-phosphogluconolactonase (EC 3.1.1.31). Genes: GGQ88_002508 (A0A7W5ZXE1)
  6-phospho-D-glucono-1,5-lactone + H2O = 6-phospho-D-gluconate + H(+) [RHEA:12556]
